Organism: Anas platyrhynchos. Proteins placed by automatic annotation (unreviewed entries).

Sub-pathway: L-cysteine from L-homocysteine and L-serine
Step 1 of 2: cystathionine beta-synthase (EC 4.2.1.22). Genes: Anapl_15440 (R0L6Y7), Anapl_15439 (R0LLR9)
  L-homocysteine + L-serine = L,L-cystathionine + H2O [RHEA:10112]
Step 2 of 2: cystathionine gamma-lyase (EC 4.4.1.1); homocysteine desulfhydrase (EC 4.4.1.2). Genes: Anapl_10507 (R0LIW2)
  L,L-cystathionine + H2O = 2-oxobutanoate + L-cysteine + NH4(+) [RHEA:14005]
  L-homocysteine + H2O = 2-oxobutanoate + hydrogen sulfide + NH4(+) + H(+) [RHEA:14501]
  L-homoserine = 2-oxobutanoate + NH4(+) [RHEA:24923]
  L-cysteine + H2O = hydrogen sulfide + pyruvate + NH4(+) + H(+) [RHEA:24931]
  L-selenocystathionine + H2O = L-selenocysteine + 2-oxobutanoate + NH4(+) [RHEA:31151]

Pathway: L-cysteine biosynthesis (amino-acid biosynthesis) in Anas platyrhynchos.
